# Porphyrin metabolism - Hydra vulgaris (swiftwater hydra)
KEGG pathway hmg00860
Organism: Hydra vulgaris (swiftwater hydra) (Eukaryotes > Animals > other Eumetazoa > Cnidarians)
Genes are placed on KEGG's reference pathway by orthology. The organism may not use every step.
Class: Metabolism > Metabolism of cofactors and vitamins

Heme biosynthesis, animals and fungi, glycine => heme (module M00868, complete in this genome):
(1) Glycine => 5-Aminolevulinate. Succinyl-CoA + Glycine <=> 5-Aminolevulinate + CoA + CO2 (R00830, EC 2.3.1.37). Catalysed by 5-aminolevulinate synthase: LOC100213708 (100213708).
(2) 5-Aminolevulinate => Porphobilinogen. Reaction R00036. No gene is listed for this step.
(3) Porphobilinogen => Hydroxymethylbilane. 4 Porphobilinogen + H2O <=> Hydroxymethylbilane + 4 Ammonia (R00084, EC 2.5.1.61). Catalysed by hydroxymethylbilane synthase: LOC100204272 (100204272).
(4) Hydroxymethylbilane => Uroporphyrinogen III. Hydroxymethylbilane <=> Uroporphyrinogen III + H2O (R03165, EC 4.2.1.75). Catalysed by uroporphyrinogen-III synthase: LOC105847583 (105847583).
(5) Uroporphyrinogen III => Coproporphyrinogen III. Uroporphyrinogen III <=> Coproporphyrinogen III + 4 CO2 (R03197, EC 4.1.1.37). Catalysed by uroporphyrinogen decarboxylase: LOC100213262 (100213262).
(6) Coproporphyrinogen III => Protoporphyrinogen IX. Coproporphyrinogen III + Oxygen <=> Protoporphyrinogen IX + 2 CO2 + 2 H2O (R03220, EC 1.3.3.3). Catalysed by coproporphyrinogen III oxidase: LOC100213358 (100213358).
(7) Protoporphyrinogen IX => Protoporphyrin. Protoporphyrinogen IX + 3 Oxygen <=> Protoporphyrin + 3 Hydrogen peroxide (R03222, EC 1.3.3.4). Catalysed by protoporphyrinogen/coproporphyrinogen III oxidase: LOC100198990 (100198990).
(8) Protoporphyrin => Heme. Protoporphyrin + Fe2+ <=> Heme + 2 H+ (R00310, EC 4.98.1.1). Catalysed by protoporphyrin/coproporphyrin ferrochelatase: LOC100197646 (100197646).

Heme biosynthesis, bacteria, glutamyl-tRNA => coproporphyrin III => heme (module M00926, partly present):
(1) L-Glutamyl-tRNA(Glu) => (S)-4-Amino-5-oxopentanoate. Reaction R04109. No gene is listed for this step.
(2) (S)-4-Amino-5-oxopentanoate => 5-Aminolevulinate. Reaction R02272. No gene is listed for this step.
(3) 5-Aminolevulinate => Porphobilinogen. Reaction R00036. No gene is listed for this step.
(4) Porphobilinogen => Hydroxymethylbilane. Reaction R00084 (LOC100204272), as in step 3 of module M00868.
(5) Hydroxymethylbilane => Uroporphyrinogen III. Reaction R03165 (LOC105847583), as in step 4 of module M00868.
(6) Uroporphyrinogen III => Coproporphyrinogen III. Reaction R03197 (LOC100213262), as in step 5 of module M00868.
(7) Coproporphyrinogen III => Coproporphyrin III. Coproporphyrinogen III + 3 Oxygen <=> Coproporphyrin III + 3 Hydrogen peroxide (R04178, EC 1.3.3.15). Catalysed by protoporphyrinogen/coproporphyrinogen III oxidase: LOC100198990.
(8) Coproporphyrin III => Fe-coproporphyrin III. Fe-coproporphyrin III + 2 H+ <=> Coproporphyrin III + Fe2+ (R11329, EC 4.99.1.9). Catalysed by protoporphyrin/coproporphyrin ferrochelatase: LOC100197646.
(9) Fe-coproporphyrin III => Heme. Reaction R11522. No gene is listed for this step.

Further reactions:
  L-Glutamate => L-Glutamyl-tRNA(Glu). tRNA(Glu) + L-Glutamate + ATP <=> L-Glutamyl-tRNA(Glu) + Diphosphate + AMP (R05578, EC 6.1.1.17). Catalysed by bifunctional glutamyl/prolyl-tRNA synthetase: LOC100205145 (100205145).
  Cob(II)yrinate a,c diamide => Adenosyl cobyrinate a,c diamide. 2 ATP + 2 Cob(II)yrinate a,c diamide + [Reduced NADPH---hemoprotein reductase] <=> 2 Triphosphate + 2 Adenosyl cobyrinate a,c diamide + [Oxidized NADPH---hemoprotein reductase] (R12184, EC 2.5.1.17). Catalysed by cob(I)alamin adenosyltransferase: LOC100215812 (100215812).
  Cob(I)yrinate a,c diamide => Adenosyl cobyrinate a,c diamide. Cob(I)yrinate a,c diamide + ATP <=> Adenosyl cobyrinate a,c diamide + Triphosphate (R05220, EC 2.5.1.17). Catalysed by cob(I)alamin adenosyltransferase: LOC100215812.
  Uroporphyrinogen I => Coproporphyrinogen I. Uroporphyrinogen I <=> Coproporphyrinogen I + 4 CO2 (R04972, EC 4.1.1.37). Catalysed by uroporphyrinogen decarboxylase: LOC100213262.
  Fe2+ => Fe3+. Oxygen + 4 Fe2+ + 4 H+ <=> 4 Fe3+ + 2 H2O (R00078, EC 1.16.3.1). Catalysed by ferritin heavy chain: LOC100203778 (100203778), LOC100205173 (100205173), ferritin (100205436), LOC100206743 (100206743), LOC100207147 (100207147), LOC100211831 (100211831), LOC100212469 (100212469); frataxin: LOC100211504 (100211504).
  Bilirubin beta-diglucuronide => D-Urobilinogen. Bilirubin beta-diglucuronide + 2 H2O + 3 Reduced acceptor <=> D-Urobilinogen + 2 D-Glucuronate + 3 Acceptor (R04979, EC 3.2.1.31). Catalysed by beta-glucuronidase: LOC100200074 (100200074).
  Heme => Cytochrome c. Cytochrome c <=> Apocytochrome c + Heme (R02480, EC 4.4.1.17). Catalysed by cytochrome c heme-lyase: LOC100208954 (100208954).
  Heme => Heme O. Heme + H2O + trans,trans-Farnesyl diphosphate <=> Heme O + Diphosphate (R07411, EC 2.5.1.141). Catalysed by heme o synthase: LOC100208691 (100208691).
  Heme O => Heme A. Heme O + H2O + 2 Acceptor <=> Heme A + 2 Reduced acceptor (R07412, EC 1.17.99.9). Catalysed by heme a synthase: LOC100207442 (100207442).
  Cob(I)alamin => Cobamide coenzyme. ATP + Cob(I)alamin <=> Triphosphate + Cobamide coenzyme (R01492, EC 2.5.1.17). Catalysed by cob(I)alamin adenosyltransferase: LOC100215812.
  Cobinamide => Adenosyl cobinamide. ATP + Cobinamide <=> Triphosphate + Adenosyl cobinamide (R07268, EC 2.5.1.17). Catalysed by cob(I)alamin adenosyltransferase: LOC100215812.

Modules complete in this genome:
  Heme biosynthesis, animals and fungi, glycine => heme (M00868)
